Disease: spinocerebellar ataxia 37
Species: Mus musculus
Database: Rat Genome Database disease ontology annotations
Description: An autosomal dominant cerebellar ataxia that is characterized by progressive ataxia and dysarthria, presenting in mid-adulthood, and has material basis in mutation to the DAB1 gene.
Identifier: DOID:0050984
Synonyms: SCA37; spinocerebellar ataxia type 37
Parent terms: is a autosomal dominant cerebellar ataxia
Evidence codes: ISO sequence orthology

Genes annotated directly (1):
- Dab1 (disabled 1): ISO from OMIM; ISO from ClinVar PMID:25741868
